Organism: Schrenkiella parvula
Source: MapMan bin assignment (PLAZA 5.0)

Genes assigned to this bin (1):
- Sp6g19030

MapMan bin: Coenzyme metabolism > prenylquinone biosynthesis > ubiquinone biosynthesis > C-methyltransferase (COQ5)
Identifier: 7.8.3.3
Parent bin: Coenzyme metabolism > prenylquinone biosynthesis > ubiquinone biosynthesis
